Organism: Cucumis sativus
Source: MapMan bin assignment (MapMan store resource 536)

Genes assigned to this bin (10):
csav3_1g028690, csav3_1g031510, csav3_1g031520, csav3_2g003430, csav3_2g025170, csav3_3g014970, csav3_3g016780, csav3_4g036720, csav3_6g006510, csav3_6g022600

MapMan bin: RNA biosynthesis > transcriptional regulation > transcription factor (ARR-B)
Identifier: 15.5.23
Parent bin: RNA biosynthesis > transcriptional regulation
